Organism: Zea mays
Source: MapMan bin assignment (MapMan store resource 537)

Adaptor protein (5):
LOC100217151 LOC100276465 LOC100284669 LOC100304298 LOC100383870

Regulatory protein (3):
LOC100277859, LOC103649541, Zm00001d017318

Uncoating protein (12):
LOC100278637 LOC103640949 Zm00001d050607 Zm00001d007875 LOC103651457 LOC103630775 Zm00001d028489 LOC103650566 LOC103650168 Zm00001d050972 Zm00001d032845 LOC100279927

Assembly protein (3):
LOC100280691, LOC100284872, LOC100284974

Cargo adaptor (2):
LOC100501876, LOC103654150

Protein (3):
- LOC100501232 (uncharacterized LOC100501232)
- LOC103638005 (putative clathrin assembly protein At5g35200)
- LOC103654165 (putative clathrin assembly protein At5g35200)

MapMan bin: Vesicle trafficking > multi-pathway trafficking regulation > clathrin coated vesicle (CCV) machinery > CCV accessory factor activities
Identifier: 22.5.1.8
Parent bin: Vesicle trafficking > multi-pathway trafficking regulation > clathrin coated vesicle (CCV) machinery
Child terms with annotated genes: Vesicle trafficking > multi-pathway trafficking regulation > clathrin coated vesicle (CCV) machinery > CCV accessory factor activities > adaptor protein (ECA1/2) (5); Vesicle trafficking > multi-pathway trafficking regulation > clathrin coated vesicle (CCV) machinery > CCV accessory factor activities > regulatory protein (MTV1) (3); Vesicle trafficking > multi-pathway trafficking regulation > clathrin coated vesicle (CCV) machinery > CCV accessory factor activities > clathrin uncoating protein (AUL) (12); Vesicle trafficking > multi-pathway trafficking regulation > clathrin coated vesicle (CCV) machinery > CCV accessory factor activities > clathrin assembly protein (PICALM9) (3); Vesicle trafficking > multi-pathway trafficking regulation > clathrin coated vesicle (CCV) machinery > CCV accessory factor activities > clathrin cargo adaptor (Epsin) (2); Vesicle trafficking > multi-pathway trafficking regulation > clathrin coated vesicle (CCV) machinery > CCV accessory factor activities > accessory protein (PlCALM3) (3)
